Pathway: Purine metabolism - Halapricum salinum
KEGG pathway hsn00230
Organism: Halapricum salinum (Prokaryotes > Archaea > Methanobacteriota > Halapricum)
Genes are placed on KEGG's reference pathway by orthology. The organism may not use every step.
Class: Metabolism > Nucleotide metabolism

De novo purine biosynthesis, PRPP + glutamine => IMP (module M00048, complete in this genome):
(1) 5-Phospho-alpha-D-ribose 1-diphosphate + L-Glutamine => 5-Phosphoribosylamine. 5-Phosphoribosylamine + Diphosphate + L-Glutamate <=> L-Glutamine + 5-Phospho-alpha-D-ribose 1-diphosphate + H2O (R01072, EC 2.4.2.14). Catalysed by amidophosphoribosyltransferase: purF (DV733_15820).
(2) 5-Phosphoribosylamine => 5'-Phosphoribosylglycinamide. ATP + 5-Phosphoribosylamine + Glycine <=> ADP + Orthophosphate + 5'-Phosphoribosylglycinamide (R04144, EC 6.3.4.13). Catalysed by phosphoribosylamine---glycine ligase: DV733_06750, purD (DV733_02360).
(3) 5'-Phosphoribosylglycinamide => 5'-Phosphoribosyl-N-formylglycinamide. 10-Formyltetrahydrofolate + 5'-Phosphoribosylglycinamide <=> Tetrahydrofolate + 5'-Phosphoribosyl-N-formylglycinamide (R04325, EC 2.1.2.2). Catalysed by phosphoribosylglycinamide/phosphoribosylaminoimidazolecarboxamide formyltransferase: DV733_01955.
(4) 5'-Phosphoribosyl-N-formylglycinamide => 2-(Formamido)-N1-(5'-phosphoribosyl)acetamidine. ATP + 5'-Phosphoribosyl-N-formylglycinamide + L-Glutamine + H2O <=> ADP + Orthophosphate + 2-(Formamido)-N1-(5'-phosphoribosyl)acetamidine + L-Glutamate (R04463, EC 6.3.5.3). Catalysed by phosphoribosylformylglycinamidine synthase subunit PurS: purS (DV733_02305); phosphoribosylformylglycinamidine synthase subunit PurQ / glutaminase: purQ (DV733_02310); phosphoribosylformylglycinamidine synthase subunit PurL: purL (DV733_16080).
(5) 2-(Formamido)-N1-(5'-phosphoribosyl)acetamidine => Aminoimidazole ribotide. ATP + 2-(Formamido)-N1-(5'-phosphoribosyl)acetamidine <=> ADP + Orthophosphate + Aminoimidazole ribotide (R04208, EC 6.3.3.1). Catalysed by phosphoribosylformylglycinamidine cyclo-ligase: DV733_13465.
(6) Aminoimidazole ribotide => 5-Carboxyamino-1-(5-phospho-D-ribosyl)imidazole. ATP + Aminoimidazole ribotide + HCO3- <=> ADP + Orthophosphate + 5-Carboxyamino-1-(5-phospho-D-ribosyl)imidazole (R07404, EC 6.3.4.18). Catalysed by 5-(carboxyamino)imidazole ribonucleotide synthase: DV733_01785.
(7) 5-Carboxyamino-1-(5-phospho-D-ribosyl)imidazole <=> 1-(5-Phospho-D-ribosyl)-5-amino-4-imidazolecarboxylate (R07405, EC 5.4.99.18). Catalysed by 5-(carboxyamino)imidazole ribonucleotide mutase: purE (DV733_01805).
(8) 1-(5-Phospho-D-ribosyl)-5-amino-4-imidazolecarboxylate <=> 1-(5'-Phosphoribosyl)-5-amino-4-(N-succinocarboxamide)-imidazole. ATP + 1-(5-Phospho-D-ribosyl)-5-amino-4-imidazolecarboxylate + L-Aspartate <=> ADP + Orthophosphate + 1-(5'-Phosphoribosyl)-5-amino-4-(N-succinocarboxamide)-imidazole (R04591, EC 6.3.2.6). Catalysed by phosphoribosylaminoimidazole-succinocarboxamide synthase: DV733_02280.
(9) 1-(5'-Phosphoribosyl)-5-amino-4-(N-succinocarboxamide)-imidazole <=> 1-(5'-Phosphoribosyl)-5-amino-4-imidazolecarboxamide. 1-(5'-Phosphoribosyl)-5-amino-4-(N-succinocarboxamide)-imidazole <=> Fumarate + 1-(5'-Phosphoribosyl)-5-amino-4-imidazolecarboxamide (R04559, EC 4.3.2.2). Catalysed by adenylosuccinate lyase: DV733_01965.
(10) 1-(5'-Phosphoribosyl)-5-amino-4-imidazolecarboxamide => 1-(5'-Phosphoribosyl)-5-formamido-4-imidazolecarboxamide. 10-Formyltetrahydrofolate + 1-(5'-Phosphoribosyl)-5-amino-4-imidazolecarboxamide <=> Tetrahydrofolate + 1-(5'-Phosphoribosyl)-5-formamido-4-imidazolecarboxamide (R04560, EC 2.1.2.3). Catalysed by phosphoribosylglycinamide/phosphoribosylaminoimidazolecarboxamide formyltransferase: DV733_01955.
(11) 1-(5'-Phosphoribosyl)-5-formamido-4-imidazolecarboxamide <=> IMP. IMP + H2O <=> 1-(5'-Phosphoribosyl)-5-formamido-4-imidazolecarboxamide (R01127, EC 3.5.4.10). Catalysed by IMP cyclohydrolase: DV733_05170.

Adenine ribonucleotide biosynthesis, IMP => ADP,ATP (module M00049, complete in this genome):
(1) IMP => N6-(1,2-Dicarboxyethyl)-AMP. GTP + IMP + L-Aspartate <=> GDP + Orthophosphate + N6-(1,2-Dicarboxyethyl)-AMP (R01135, EC 6.3.4.4). Catalysed by adenylosuccinate synthase: DV733_02155.
(2) N6-(1,2-Dicarboxyethyl)-AMP => AMP. N6-(1,2-Dicarboxyethyl)-AMP <=> Fumarate + AMP (R01083, EC 4.3.2.2). Catalysed by adenylosuccinate lyase: DV733_01965.
(3) AMP <=> ADP. ATP + AMP <=> 2 ADP (R00127, EC 2.7.4.3). Catalysed by adenylate kinase: DV733_13485; adenylate kinase: DV733_16450.
(4) ADP <=> ATP. ATP + NDP <=> ADP + Nucleoside triphosphate (R00331, EC 2.7.4.6). Catalysed by nucleoside-diphosphate kinase: DV733_00740.

Deoxyribonucleotide biosynthesis, ADP/GDP/CDP/UDP => dATP/dGTP/dCTP/dUTP (module M00053, complete in this genome):
(1) ADP => dADP. dADP + Thioredoxin disulfide + H2O <=> Thioredoxin + ADP (R02017, EC 1.17.4.1). Catalysed by ribonucleoside-diphosphate reductase alpha chain: DV733_13585, DV733_12280; ribonucleoside-diphosphate reductase beta chain: DV733_13580.
(2) dADP <=> dATP. ATP + dADP <=> ADP + dATP (R01137, EC 2.7.4.6). Catalysed by nucleoside-diphosphate kinase: DV733_00740.
(3) New starting compound: GDP => dGDP. dGDP + Thioredoxin disulfide + H2O <=> GDP + Thioredoxin (R02019, EC 1.17.4.1). Catalysed by ribonucleoside-diphosphate reductase alpha chain: DV733_13585, DV733_12280; ribonucleoside-diphosphate reductase beta chain: DV733_13580.
(4) dGDP <=> dGTP. ATP + dGDP <=> ADP + dGTP (R01857, EC 2.7.4.6). Catalysed by nucleoside-diphosphate kinase: DV733_00740.
(5) New starting compound: CDP => dCDP. dCDP + Thioredoxin disulfide + H2O <=> Thioredoxin + CDP (R02024, EC 1.17.4.1). Catalysed by ribonucleoside-diphosphate reductase alpha chain: DV733_13585, DV733_12280; ribonucleoside-diphosphate reductase beta chain: DV733_13580.
(6) dCDP => dCTP. ATP + dCDP <=> ADP + dCTP (R02326, EC 2.7.4.6). Catalysed by nucleoside-diphosphate kinase: DV733_00740.
(7) New starting compound: UDP => dUDP. dUDP + Thioredoxin disulfide + H2O <=> Thioredoxin + UDP (R02018, EC 1.17.4.1). Catalysed by ribonucleoside-diphosphate reductase alpha chain: DV733_13585, DV733_12280; ribonucleoside-diphosphate reductase beta chain: DV733_13580.
(8) dUDP => dUTP. ATP + dUDP <=> ADP + dUTP (R02331, EC 2.7.4.6). Catalysed by nucleoside-diphosphate kinase: DV733_00740.

Guanine ribonucleotide biosynthesis, IMP => GDP,GTP (module M00050, partly present):
(1) IMP => Xanthosine 5'-phosphate. IMP + NAD+ + H2O <=> Xanthosine 5'-phosphate + NADH + H+ (R01130, EC 1.1.1.205). Catalysed by IMP dehydrogenase: DV733_13205, DV733_14745.
(2) Xanthosine 5'-phosphate => GMP. ATP + Xanthosine 5'-phosphate + Ammonia <=> AMP + Diphosphate + GMP (R01230, EC 6.3.5.2). Catalysed by GMP synthase (glutamine-hydrolysing): DV733_07895, DV733_09530, DV733_08095, DV733_05700, DV733_07060. Alternatively: ATP + Xanthosine 5'-phosphate + L-Glutamine + H2O <=> AMP + Diphosphate + GMP + L-Glutamate (R01231, EC 6.3.5.2). Catalysed by GMP synthase (glutamine-hydrolysing): DV733_07895, DV733_09530, DV733_08095, DV733_05700, DV733_07060.
(3) GMP <=> GDP. Reaction R00332. No gene is listed for this step.
(4) GDP <=> GTP. ATP + GDP <=> ADP + GTP (R00330, EC 2.7.4.6). Catalysed by nucleoside-diphosphate kinase: DV733_00740.

Further reactions:
- IMP => Inosine. IMP + H2O <=> Inosine + Orthophosphate (R01126, EC 3.1.3.5). Catalysed by 5'/3'-nucleotidase: surE (DV733_02955).
- AMP => Adenosine. AMP + H2O <=> Adenosine + Orthophosphate (R00183, EC 3.1.3.5). Catalysed by 5'/3'-nucleotidase: surE.
- GMP => Guanosine. GMP + H2O <=> Guanosine + Orthophosphate (R01227, EC 3.1.3.5). Catalysed by 5'/3'-nucleotidase: surE.
- Guanosine <=> Guanine. Guanosine + Orthophosphate <=> Guanine + alpha-D-Ribose 1-phosphate (R02147, EC 2.4.2.15). Catalysed by guanosine phosphorylase: DV733_12730.
- D-Ribose 5-phosphate => 5-Phospho-alpha-D-ribose 1-diphosphate. ATP + D-Ribose 5-phosphate <=> AMP + 5-Phospho-alpha-D-ribose 1-diphosphate (R01049, EC 2.7.6.1). Catalysed by ribose-phosphate pyrophosphokinase: DV733_06540.
- 1-(5'-Phosphoribosyl)-5-amino-4-imidazolecarboxamide <=> 5-Amino-4-imidazolecarboxyamide. 1-(5'-Phosphoribosyl)-5-amino-4-imidazolecarboxamide + Diphosphate <=> 5-Amino-4-imidazolecarboxyamide + 5-Phospho-alpha-D-ribose 1-diphosphate (R04378, EC 2.4.2.7). Catalysed by adenine phosphoribosyltransferase: DV733_11530.
- dAMP <=> dADP. ATP + dAMP <=> ADP + dADP (R01547, EC 2.7.4.3). Catalysed by adenylate kinase: DV733_13485; adenylate kinase: DV733_16450.
- dAMP <=> Deoxyadenosine. dAMP + H2O <=> Deoxyadenosine + Orthophosphate (R02088, EC 3.1.3.5). Catalysed by 5'/3'-nucleotidase: surE.
- AMP <=> Adenine. AMP + Diphosphate <=> Adenine + 5-Phospho-alpha-D-ribose 1-diphosphate (R00190, EC 2.4.2.7). Catalysed by adenine phosphoribosyltransferase: DV733_11530.
- Xanthosine 5'-phosphate => Xanthosine. Xanthosine 5'-phosphate + H2O <=> Xanthosine + Orthophosphate (R02719, EC 3.1.3.5). Catalysed by 5'/3'-nucleotidase: surE.
- ADP => P1,P4-Bis(5'-adenosyl)tetraphosphate. ADP + ATP <=> Orthophosphate + P1,P4-Bis(5'-adenosyl)tetraphosphate (R00126, EC 2.7.7.53). Catalysed by ATP adenylyltransferase: DV733_00190.
- ATP => 3',5'-Cyclic AMP. ATP <=> 3',5'-Cyclic AMP + Diphosphate (R00089, EC 4.6.1.1). Catalysed by adenylate cyclase, class 2: cyaB (DV733_13880).
- dGTP => dGMP. dGTP + H2O <=> dGMP + Diphosphate (R01855, EC 3.6.1.-). Catalysed by XTP/dITP diphosphohydrolase: DV733_05205.
- dGMP <=> Deoxyguanosine. dGMP + H2O <=> Deoxyguanosine + Orthophosphate (R01968, EC 3.1.3.5). Catalysed by 5'/3'-nucleotidase: surE.
- N6-Succino-2-amino-2'-deoxyadenylate => dZMP. N6-Succino-2-amino-2'-deoxyadenylate <=> dZMP + Fumarate (R12851, EC 4.3.2.2). Catalysed by adenylosuccinate lyase: DV733_01965.
- dZDP => dZTP. dZDP + ATP <=> dZTP + ADP (R12853, EC 2.7.4.6). Catalysed by nucleoside-diphosphate kinase: DV733_00740.
- GTP => 3',5'-Cyclic GMP. GTP <=> 3',5'-Cyclic GMP + Diphosphate (R00434, EC 4.6.1.1). Catalysed by adenylate cyclase, class 2: cyaB.
- ITP => IDP. ITP + H2O <=> IDP + Orthophosphate (R00719, EC 3.6.1.73). Catalysed by inosine/xanthosine triphosphatase: yjjX (DV733_06025).
- IDP <=> ITP. ATP + IDP <=> ADP + ITP (R00722, EC 2.7.4.6). Catalysed by nucleoside-diphosphate kinase: DV733_00740.
- ITP => IMP. ITP + H2O <=> IMP + Diphosphate (R00720, EC 3.6.1.66). Catalysed by XTP/dITP diphosphohydrolase: DV733_05205.
- ADP-ribose => D-Ribose 5-phosphate. ADP-ribose + H2O <=> AMP + D-Ribose 5-phosphate (R01054, EC 3.6.1.13, 3.6.1.-). Catalysed by ADP-ribose diphosphatase: DV733_04415, DV733_10510.
- alpha-D-Ribose 1-phosphate <=> D-Ribose 5-phosphate (R01057, EC 5.4.2.2, 5.4.2.7). Catalysed by phosphomannomutase / phosphoglucomutase: glmM (DV733_07335); phosphopentomutase: DV733_02435.
- XTP => Xanthosine 5'-phosphate. XTP + H2O <=> Xanthosine 5'-phosphate + Diphosphate (R02720, EC 3.6.1.66). Catalysed by XTP/dITP diphosphohydrolase: DV733_05205.
- dIDP <=> dITP. ATP + dIDP <=> ADP + dITP (R03530, EC 2.7.4.6). Catalysed by nucleoside-diphosphate kinase: DV733_00740.
- dITP => 2'-Deoxyinosine 5'-phosphate. dITP + H2O <=> 2'-Deoxyinosine 5'-phosphate + Diphosphate (R03531, EC 3.6.1.66). Catalysed by XTP/dITP diphosphohydrolase: DV733_05205.
- 3'-AMP => Adenosine. 3'-AMP + H2O <=> Adenosine + Orthophosphate (R01562, EC 3.1.3.6). Catalysed by 5'/3'-nucleotidase: surE.
- Guanosine 3'-phosphate => Guanosine. Guanosine 3'-phosphate + H2O <=> Guanosine + Orthophosphate (R02148, EC 3.1.3.6). Catalysed by 5'/3'-nucleotidase: surE.
- Adenylyl sulfate => P1,P4-Bis(5'-adenosyl)tetraphosphate. Adenylyl sulfate + ATP <=> Sulfate + P1,P4-Bis(5'-adenosyl)tetraphosphate (R01618, EC 2.7.7.53). Catalysed by ATP adenylyltransferase: DV733_00190.

Modules complete in this genome:
- De novo purine biosynthesis, PRPP + glutamine => IMP (M00048)
- Adenine ribonucleotide biosynthesis, IMP => ADP,ATP (M00049)
- Deoxyribonucleotide biosynthesis, ADP/GDP/CDP/UDP => dATP/dGTP/dCTP/dUTP (M00053)
- PRPP biosynthesis, ribose-5P => PRPP (M00005)
- Pentose bisphosphate pathway (nucleoside degradation), archaea, nucleoside/NMP => 3-PGA/glycerone phosphate (M00968)
